AGORA2 Lactobacillus rapi DSM 19907 JCM 15042: Tyrosine metabolism
Organism: Lactobacillus rapi DSM 19907 JCM 15042
3 reactions and 9 genes.
Reactions are grouped by the subsystem they have in other AGORA2 strains.

reaction | equation | compartment | EC | gene rule | PMID
prephenate dehydrogenase | Nicotinamide adenine dinucleotide + Prephenate => 3-(4-hydroxyphenyl)pyruvate + Carbon dioxide + Nicotinamide adenine dinucleotide - reduced | cytoplasm | 1.3.1.12 | FD12_RS03620 | -
Tyrosine Transaminase | 2-Oxoglutarate + L-tyrosine <=> 3-(4-hydroxyphenyl)pyruvate + L-glutamate | cytoplasm | 2.6.1.1, 2.6.1.5, 2.6.1.57, 2.6.1.9 | FD12_RS06235 or FD12_RS11795 or FD12_RS09045 or FD12_RS03995 or FD12_RS05150 or FD12_RS03765 or FD12_RS02325 or (unknown gene and FD12_RS00335) | -
PrephenateNADP+ oxidoreductase(decarboxylating) | Nicotinamide adenine dinucleotide phosphate + Prephenate => 3-(4-hydroxyphenyl)pyruvate + Carbon dioxide + Nicotinamide adenine dinucleotide phosphate - reduced | cytoplasm | 1.3.1.13 | FD12_RS03620 | -